# Protein biosynthesis > ribosome biogenesis > large ribosomal subunit (LSU) > LSU proteome > component RPL30

Organism: Lotus japonicus
Source: MapMan bin assignment (PLAZA 5.0)

Genes assigned to this bin (4):
Lj1g0023244 Lj2g0014472 Lj4g0004625 Lj4g0017161

Identifier: 17.1.2.1.31
Parent bin: Protein biosynthesis > ribosome biogenesis > large ribosomal subunit (LSU) > LSU proteome
